# Apoptosis - multiple species - Talpa occidentalis (Iberian mole)
KEGG pathway tod04215
Organism: Talpa occidentalis (Iberian mole) (Eukaryotes > Animals > Mammals > Eulipotyphla)
The steps and any description are KEGG's general ones. This genome's genes are matched to them by orthology.
Class: Cellular Processes > Cell growth and death

Interactions and regulation (reference wiring, genes placed by orthology)
Key: -> activation, -| inhibition, => induced expression, =| repressed expression, --- binding, -+- dissociation, ..> indirect effect, -/- lost interaction, ... state change.
TNFRSF1A -> FADD
FADD -> CASP8
CASP8 -> CASP7/119233844 [CASP7]
BID group (BID, BCL2L11, PMAIP1, BBC3) -| BCL2/BCL2L1
BCL2/BCL2L1 -| 119248671 [BAX] group (119248671 [BAX], 119248674 [BAX], 119249544 [BAX], 119249545 [BAX], 119249546 [BAX], 119249548 [BAX], 119249549 [BAX], 119249551 [BAX], 119249552 [BAX], 119249553 [BAX], 119249555 [BAX], 119249569 [BAX]); BAK1
DIABLO -| BIRC2 group (BIRC2, BIRC3, XIAP, BIRC5)
BIRC2 group -| CASP9; CASP7/119233844 [CASP7]; CASP3
CASP9 -> CASP7/119233844 [CASP7]; CASP3
HTRA2 -| BIRC2 group
119232815 [SEPT4] -| BIRC2 group
119235620 [CYC]/119243508 [CYC]/119255974 [CYC] -> APAF1
APAF1 -> CASP9
MAPK8 group (MAPK8, MAPK9, MAPK10, 119256545 [JNK]) -> APAF1 (indirect effect)
NGFR -> FADD
BCL2L1 -| BAK1

Genes
APAF1 (119248206): apoptotic protease-activating factor 1 [K02084]
119248671: apoptosis regulator BAX-like [K02159]
119248674: apoptosis regulator BAX-like [K02159]
119249544: apoptosis regulator BAX-like isoform X1 [K02159]
119249545: apoptosis regulator BAX-like [K02159]
119249546: apoptosis regulator BAX-like [K02159]
119249548: apoptosis regulator BAX-like [K02159]
119249549: apoptosis regulator BAX-like [K02159]
119249551: apoptosis regulator BAX-like isoform X1 [K02159]
119249552: apoptosis regulator BAX-like [K02159]
119249553: apoptosis regulator BAX-like isoform X1 [K02159]
119249555: apoptosis regulator BAX isoform X1 [K02159]
119249569: apoptosis regulator BAX-like [K02159]
BCL2 (119243742): apoptosis regulator Bcl-2 [K02161]
CASP3 (119257947): caspase-3 [K02187; EC 3.4.22.56]
FADD (119250504): FAS-associated death domain protein [K02373]
BOK (119256357): Bcl-2-related ovarian killer protein [K02561]
NGFR (119230893): tumor necrosis factor receptor superfamily member 16 [K02583]
TNFRSF1A (119247799): tumor necrosis factor receptor superfamily member 1A [K03158]
CASP7 (119233843): caspase-7 [K04397; EC 3.4.22.60]
119233844: caspase-7-like [K04397; EC 3.4.22.60]
CASP8 (119256101): caspase-8 isoform X1 [K04398; EC 3.4.22.61]
CASP9 (119235667): caspase-9 isoform X1 [K04399; EC 3.4.22.62]
MAPK8 (119234816): mitogen-activated protein kinase 8 isoform X1 [K04440; EC 2.7.11.24]
MAPK9 (119236621): mitogen-activated protein kinase 9 isoform X1 [K04440; EC 2.7.11.24]
119256545: mitogen-activated protein kinase 8 isoform X1 [K04440; EC 2.7.11.24]
MAPK10 (119261431): mitogen-activated protein kinase 10 isoform X2 [K04440; EC 2.7.11.24]
BCL2L1 (119234413): bcl-2-like protein 1 [K04570]
XIAP (119245919): E3 ubiquitin-protein ligase XIAP isoform X2 [K04725; EC 2.3.2.27]
BID (119247866): BH3-interacting domain death agonist [K04726]
BECN1 (119230423): beclin-1 isoform X1 [K08334]
BECN2 (119244125): beclin-2 [K08334]
HTRA2 (119259102): serine protease HTRA2, mitochondrial [K08669; EC 3.4.21.108]
BIRC5 (119232055): baculoviral IAP repeat-containing protein 5 [K08731]
119235620: cytochrome c [K08738]
119243508: cytochrome c [K08738]
119255974: cytochrome c [K08738]
PMAIP1 (119243768): phorbol-12-myristate-13-acetate-induced protein 1 [K10131]
BBC3 (119249484): Bcl-2-binding component 3 [K10132]
DIABLO (119245028): diablo IAP-binding mitochondrial protein [K10522]
BIRC6 (119259416): baculoviral IAP repeat-containing protein 6 isoform X1 [K10586; EC 2.3.2.23]
BAK1 (119252348): bcl-2 homologous antagonist/killer [K14021]
BIRC2 (119240918): baculoviral IAP repeat-containing protein 2 [K16060]
BIRC3 (119240919): baculoviral IAP repeat-containing protein 3 [K16060]
BCL2L11 (119259202): bcl-2-like protein 11 isoform X2 [K16341]
119232815: septin-4 isoform X1 [K16943]
